Fatty acid degradation - Komagataeibacter xylinus
KEGG pathway gxl00071
Organism: Komagataeibacter xylinus (Prokaryotes > Bacteria > Alphaproteobacteria > Komagataeibacter)
Projected from a reference pathway through KEGG orthologs, so not all of it need apply to this organism.
Class: Metabolism > Lipid metabolism

[Reactions]
  Primary alcohol <=> Aldehyde. Primary alcohol + NAD+ <=> Aldehyde + NADH + H+ (R00623, EC 1.1.1.1). Catalysed by S-(hydroxymethyl)glutathione dehydrogenase / alcohol dehydrogenase: H845_3481, H845_1787; alcohol dehydrogenase, propanol-preferring: H845_2836, H845_1872.
  Aldehyde <=> Fatty acid. Aldehyde + NAD+ + H2O <=> Fatty acid + NADH + H+ (R00631, EC 1.2.1.3). Catalysed by aldehyde dehydrogenase (NAD+): H845_1157.
